Riboflavin biosynthesis in Methylobacterium oryzihabitans

Class: Cofactor biosynthesis. Proteins placed by automatic annotation (unreviewed entries).

Sub-pathway: 2-hydroxy-3-oxobutyl phosphate from D-ribulose 5-phosphate
Step 1 of 1: 3,4-dihydroxy-2-butanone-4-phosphate synthase (EC 4.1.99.12). Genes: ribB (EOE48_02445, A0A3S3UE77)
  D-ribulose 5-phosphate = (2S)-2-hydroxy-3-oxobutyl phosphate + formate + H(+) [RHEA:18457]

Sub-pathway: 5-amino-6-(D-ribitylamino)uracil from GTP
Step 2 of 4: diaminohydroxyphosphoribosylaminopyrimidine deaminase (EC 3.5.4.26); 5-amino-6-(5-phosphoribosylamino)uracil reductase (EC 1.1.1.193). Genes: ribD (EOE48_08595, A0A437PBB8)
  2,5-diamino-6-hydroxy-4-(5-phosphoribosylamino)-pyrimidine + H2O + H(+) = 5-amino-6-(5-phospho-D-ribosylamino)uracil + NH4(+) [RHEA:21868]
  5-amino-6-(5-phospho-D-ribitylamino)uracil + NADP(+) = 5-amino-6-(5-phospho-D-ribosylamino)uracil + NADPH + H(+) [RHEA:17845]

Sub-pathway: riboflavin from 2-hydroxy-3-oxobutyl phosphate and 5-amino-6-(D-ribitylamino)uracil
Step 1 of 2: 6,7-dimethyl-8-ribityllumazine synthase (EC 2.5.1.78). Genes: ribH (EOE48_27290, A0A437NSY5)
  (2S)-2-hydroxy-3-oxobutyl phosphate + 5-amino-6-(D-ribitylamino)uracil = 6,7-dimethyl-8-(1-D-ribityl)lumazine + phosphate + 2 H2O + H(+) [RHEA:26152]

Not placed at a step:
Other members. Genes: EOE48_24350 (A0A437NVZ9)
